A KEGG organism pathway
Organism: Bartonella machadoae (Prokaryotes > Bacteria > Alphaproteobacteria > Bartonella)
The steps and any description are KEGG's general ones. This genome's genes are matched to them by orthology.

Reaction sequence 1:
Step 1: L-Glutamate => gamma-L-Glutamyl-L-cysteine. ATP + L-Glutamate + L-Cysteine <=> ADP + Orthophosphate + gamma-L-Glutamyl-L-cysteine (R00894, EC 6.3.2.2). Catalysed by glutamate---cysteine ligase: LNM86_01970.
Step 2: gamma-L-Glutamyl-L-cysteine => Glutathione. ATP + gamma-L-Glutamyl-L-cysteine + Glycine <=> ADP + Orthophosphate + Glutathione (R00497, EC 6.3.2.3). Catalysed by glutathione synthase: gshB (LNM86_01415).

Further reactions:
- NADPH + Glutathione disulfide => NADP+ + Glutathione. 2 Glutathione + NADP+ <=> Glutathione disulfide + NADPH + H+ (R00115, EC 1.8.1.7). Catalysed by glutathione reductase (NADPH): gor (LNM86_02475).
- Cys-Gly => Glycine + L-Cysteine. Cys-Gly + H2O <=> L-Cysteine + Glycine (R00899, EC 3.4.11.1, 3.4.11.2). Catalysed by leucyl aminopeptidase: LNM86_01220; aminopeptidase N: pepN (LNM86_02675).
- RX + Glutathione => R-S-Glutathione. RX + Glutathione <=> Halide + R-S-Glutathione (R03522, EC 2.5.1.18). Catalysed by glutathione S-transferase: LNM86_03970.
- R-S-Cysteinylglycine => S-Substituted L-cysteine + Glycine. R-S-Cysteinylglycine + H2O <=> S-Substituted L-cysteine + Glycine (R04951, EC 3.4.11.1, 3.4.11.2). Catalysed by leucyl aminopeptidase: LNM86_01220; aminopeptidase N: pepN.
- NADP+ => NADPH. Isocitrate + NADP+ <=> 2-Oxoglutarate + CO2 + NADPH + H+ (R00267, EC 1.1.1.42). Catalysed by isocitrate dehydrogenase: LNM86_05050.
- NADP+ => NADPH. beta-D-Glucose 6-phosphate + NADP+ <=> D-Glucono-1,5-lactone 6-phosphate + NADPH + H+ (R02736, EC 1.1.1.363, 1.1.1.49). Catalysed by glucose-6-phosphate 1-dehydrogenase: zwf (LNM86_01935).
- L-Ornithine => Putrescine. L-Ornithine <=> Putrescine + CO2 (R00670, EC 4.1.1.17). Catalysed by ornithine decarboxylase: LNM86_07905.

Name of this pathway: Glutathione metabolism - Bartonella machadoae
KEGG pathway bmac00480
Class: Metabolism > Metabolism of other amino acids

Modules complete in this genome:
- Glutathione biosynthesis, glutamate => glutathione (M00118)
